Organism: Leptodesmis sichuanensis A121, genome GCF_021379005.1 (Cyanobacteriota); 2 of 7 orthologous groups of one pathway present.

- DotF, Type IVB secretion/DNA transfer system protein DotF/IcmG (COG6037): KIK02_RS13310 (WP_233743101.1, 375 aa)
- DotG, Type IVB secretion/DNA transfer system protein DotG/IcmE, contains pentapeptide repeats (COG1357): KIK02_RS00305 (WP_233745225.1, 331 aa), KIK02_RS00645 (WP_233745432.1, 169 aa), KIK02_RS03075 (WP_233746451.1, 266 aa), KIK02_RS04265 (WP_233747227.1, 240 aa), KIK02_RS04815 (WP_233747492.1, 171 aa), KIK02_RS05140 (WP_233747557.1, 176 aa), KIK02_RS06900 (WP_233747874.1, 121 aa), KIK02_RS06915 (WP_233747877.1, 94 aa), KIK02_RS08915 (WP_233748248.1, 568 aa), KIK02_RS09865 (WP_233748418.1, 212 aa), KIK02_RS10460 (WP_233748514.1, 196 aa), KIK02_RS10790 (WP_233748573.1, 315 aa), KIK02_RS11015 (WP_233748612.1, 192 aa), KIK02_RS11160 (WP_233748637.1, 242 aa), KIK02_RS13030 (WP_233743047.1, 525 aa), KIK02_RS13225 (WP_233743085.1, 376 aa), KIK02_RS15190 (WP_315874487.1, 149 aa), KIK02_RS18685 (WP_233744066.1, 180 aa), KIK02_RS18980 (WP_233744118.1, 165 aa), KIK02_RS20250 (WP_233748967.1, 301 aa), KIK02_RS20735 (WP_315874515.1, 153 aa), KIK02_RS21240 (WP_233744514.1, 144 aa), KIK02_RS21740 (WP_233744602.1, 174 aa), KIK02_RS22120 (WP_233744668.1, 446 aa), KIK02_RS24055 (WP_233745030.1, 541 aa), KIK02_RS24670 (WP_233745145.1, 166 aa)
Not found in this genome: DotC (COG6034), DotD (COG6035), DotE (COG6036), DotH (COG6038), DotN (COG6039)

Pathway or system: Type IVB secretion/DNA transfer system.
